Organism: Pistacia vera

Inferred computationally, by protein orthology, from the curated rice pathway; names of forms and residue numbers follow that pathway's proteins.

Steps, following the curated links (steps without a link are placed after those that make their inputs):

(1) Conversion of InsP3 into InsP4
Equation: I(3,4,6)P3 + ATP → I(3,4,5,6)P4 + ADP
Location: cytosol
Catalysed by: ITPK, inositol-1,3,4-trisphosphate 5-kinase activity (EC 2.7.1.159)
Where:
  I(3,4,6)P3 = 1D-myo-inositol 3,4,6-trisphosphate
  I(3,4,5,6)P4 = 1D-myo-inositol 3,4,5,6-tetrakisphosphate(8-)
  ITPK = any of LOC116132374, Homologues of ITPK5, LOC116131174
  Homologues of ITPK5 = any of LOC116130645, LOC116106681, LOC116108141
Leads to: step 2

(2) Conversion of InsP4 into InsP5
Equation: I(3,4,5,6)P4 + ATP → I(1,3,4,5,6)P5 + ADP
Location: cytosol
Catalysed by: ITPK, inositol-3,4,5,6-tetrakisphosphate 1-kinase activity (EC 2.7.1.134)
Where:
  I(1,3,4,5,6)P5 = myo-inositol 1,3,4,5,6-pentakisphosphate(10-)

(3) Conversion of Glu-6P into Inositol-3P
Equation: Glc6P → I3P
Location: cytosol
Catalysed by: LOC116116752, inositol-3-phosphate synthase activity (EC 5.5.1.4)
Where:
  Glc6P = D-glucopyranose 6-phosphate
  I3P = 1D-myo-inositol 3-phosphate

(4) Conversion of Inositol-3P into Myo-Inositol
Equation: I3P + H2O → Ins + Pi
Location: cytosol
Catalysed by: LOC116115806, inositol monophosphate 1-phosphatase activity (EC 3.1.3.25)
Where:
  Ins = myo-inositol

Genes (7): LOC116106681, LOC116108141, LOC116115806, LOC116116752, LOC116130645, LOC116131174, LOC116132374

Pathway: Phytic acid biosynthesis (lipid-independent)
Plant Reactome R-PVE-1119434; GO: obsolete myo-inositol hexakisphosphate biosynthetic process, lipid-independent (GO:0033548)

Parent pathway: Phytic acid biosynthesis